Pyruvate metabolism

Organism: Canis familiaris
Source: Reactome R-CFA-70268; GO: pyruvate biosynthetic process (GO:0042866)

Inferred computationally, by protein orthology, from the curated human pathway; names of forms and residue numbers follow that pathway's proteins.

References, PMID: 2188967, 33808495, 7273846

Parent pathway: Aerobic respiration and respiratory electron transport
Sub-pathways:
- PDH complex synthesizes acetyl-CoA from PYR
- Regulation of pyruvate metabolism

Steps in order:

(1) ME2 tetramer decarboxylates MAL to PYR
Inputs: MAL + NAD
Outputs: PYR + CO2 + NADH
Location: mitochondrial matrix
Catalysed by: ME2:Mg2+ tetramer, malate dehydrogenase (decarboxylating) (NAD+) activity (EC 1.1.1.39)
Activated by: FUMA
Negative regulators: ATP
Where:
  MAL = (S)-malate(2-)
  PYR = pyruvate
  ME2:Mg2+ tetramer = complex of 2 ME2:Mg2+ dimer
  ME2:Mg2+ dimer = complex of 2 ME2:Mg2+
  ME2:Mg2+ = complex of ME2, Mg2+
  FUMA = fumarate(2-)
References, PMID: 27166188, 1993674, 12962632, 25202825, 7757881, 14596586, 23284632, 12121650
Follows, from another pathway: fumarate + H2O => (S)-malate (in Citric acid cycle (TCA cycle))
Followed by: step 3
Leads on, in another pathway, to: PDH E1 decarboxylates PYR, transferring acetyl to DLAT (in PDH complex synthesizes acetyl-CoA from PYR)

(2) ME3 tetramer decarboxylates MAL to PYR
Inputs: NADP+ + MAL
Outputs: PYR + NADPH + CO2
Location: mitochondrial matrix
Catalysed by: ME3:Mg2+ tetramer, malate dehydrogenase (decarboxylating) (NADP+) activity (EC 1.1.1.40)
Where:
  ME3:Mg2+ tetramer = complex of 2 ME3:Mg2+ dimer
  ME3:Mg2+ dimer = complex of 2 ME3:Mg2+
  ME3:Mg2+ = complex of ME3, Mg2+
References, PMID: 36590518, 33572903, 7818469, 14596586, 25594249, 23284632
Follows, from another pathway: fumarate + H2O => (S)-malate (in Citric acid cycle (TCA cycle))
Followed by: step 6, step 3
Leads on, in another pathway, to: PDH E1 decarboxylates PYR, transferring acetyl to DLAT (in PDH complex synthesizes acetyl-CoA from PYR)

(3) PC carboxylates PYR to OA
Inputs: PYR + HCO3- + ATP
Outputs: H+ + ADP + Pi + OA
Location: mitochondrial matrix
Catalysed by: PC tetramer, pyruvate carboxylase activity (active unit: Btn-PC) (EC 6.4.1.1)
Activated by: Ac-CoA
Negative regulators: 2OG | MAL | L-Glu
Where:
  HCO3- = hydrogencarbonate
  OA = oxaloacetate(2-)
  PC tetramer = complex of 4 Btn-PC, Mn2+
  Btn-PC: with N6-biotinyl-L-lysine at 1144
  2OG = 2-oxoglutarate(2-)
  Ac-CoA = acetyl-CoA(4-)
  L-Glu = L-glutamate(1-)
References, PMID: 4826475, 10229653, 20598931, 12437512, 9585002, 29362846, 36261450, 18613815
Follows, from another pathway: DLAT trimer transfers acetyl to CoA (in PDH complex synthesizes acetyl-CoA from PYR)
Followed by: step 4
Leads on, in another pathway, to: CS acetylates OA to citrate (in Citric acid cycle (TCA cycle)); PCK2 phosphorylates OA to yield PEP (in Gluconeogenesis); GOT2 transaminates OA and L-Glu (in Malate-aspartate shuttle)

(4) FAHD1 dimer hydrolyses OA to PYR
Inputs: H+ + OA
Outputs: PYR + CO2
Location: mitochondrial matrix
Catalysed by: FAHD1:Mg2+ dimer, oxaloacetate decarboxylase activity (EC 4.1.1.112)
Where:
  FAHD1:Mg2+ dimer = complex of 2 FAHD1:Mg2+
  FAHD1:Mg2+ = complex of FAHD1, Mg2+
References, PMID: 21878618, 15551868, 28286170, 25575590
Follows, from another pathway: MDH2 dimer dehydrogenates MAL (in Citric acid cycle (TCA cycle))
Followed by: step 6, step 3
Leads on, in another pathway, to: PDH E1 decarboxylates PYR, transferring acetyl to DLAT (in PDH complex synthesizes acetyl-CoA from PYR)

(5) ME1 tetramer decarboxylates OA to PYR
Inputs: H+ + OA
Outputs: PYR + CO2
Location: cytosol
Catalysed by: ME1 tetramer, oxaloacetate decarboxylase activity (EC 4.1.1.112)
Where:
  ME1 tetramer = complex of 2 ME1 dimer
  ME1 dimer = complex of 2 ME1:Mg2+/Mn2+
  ME1:Mg2+/Mn2+ = complex of ME1, Mg2+/Mn2+
  Mg2+/Mn2+ = any of Mg2+, Mn2+
References, PMID: 7757881, 14596586, 24998673, 1935931, 23284632
Follows, from another pathway: ME1 tetramerizes (in Regulation of pyruvate metabolism); PXLP-K259-GOT1 transaminates 2-OG and L-Asp (in Malate-aspartate shuttle)
Followed by: step 12, step 10

(6) LDHAL6B reduces PYR to LACT
Inputs: PYR + H+ + NADH
Outputs: LACT + NAD
Location: mitochondrial matrix
Catalysed by: LDHAL6B(1-381), L-lactate dehydrogenase (NAD+) activity (EC 1.1.1.27)
Where:
  LACT = (S)-lactic acid
References, PMID: 15870898, 19679512
Leads on, in another pathway, to: SIRT4 cleaves lipoyl from DLAT (in Regulation of pyruvate dehydrogenase (PDH) complex)

(7) PXLP-K314-GPT transaminates L-Ala to form PYR
Inputs: 2OG + L-Ala
Outputs: PYR + L-Glu
Location: cytosol
Catalysed by: PXLP-K314-GPT dimer, L-alanine:2-oxoglutarate transaminase activity (EC 2.6.1.2)
Where:
  L-Ala = L-alanine zwitterion
  PXLP-K314-GPT dimer = complex of 2 PXLP-K314-GPT
  PXLP-K314-GPT: with N6-pyridoxal phosphate-L-lysine at 314
References, PMID: 11863375, 9119391, 1931970
Followed by: step 12, step 10

(8) Pyruvate kinase dephosphorylates PEP to PYR
Inputs: PEP + H+ + ADP
Outputs: PYR + ATP
Location: cytosol
Catalysed by: pyruvate kinase L complex, pyruvate kinase activity (active unit: PKLR-2) (EC 2.7.1.40)
Activated by: F1,6PP
Negative regulators: Ac-CoA | ATP [nucleoplasm] | cAMP
Where:
  PEP = phosphonatoenolpyruvate
  pyruvate kinase L complex = complex of K+, Mg2+, 4 PKLR-2
  F1,6PP = beta-D-fructofuranose 1,6-bisphosphate(4-)
  cAMP = 3',5'-cyclic AMP(1-)
References, PMID: 15982340, 15996096, 18191611, 34383978, 1896471, 11960989, 3126495, 2040271
Follows, from another pathway: Enolase dimers dehydrates 2PG (in Glycolysis)
Followed by: step 12, step 10

(9) ME1 tetramer decarboxylates MAL to PYR
Inputs: NADP+ + MAL
Outputs: PYR + H+ + CO2 + NADPH
Location: cytosol
Catalysed by: ME1 tetramer, malate dehydrogenase (decarboxylating) (NADP+) activity (EC 1.1.1.40)
Negative regulators: p-S336-ME1
Where:
  p-S336-ME1: with O-phospho-L-serine at 336
References, PMID: 33064660, 7757881, 14596586, 24998673, 1935931, 23284632
Follows, from another pathway: SLC25A10 mediates exchange of malate and phosphate (in Organic anion transport by SLC5/17/25 transporters); (S)-malate(in) + 2-oxoglutarate(out) => (S)-malate(out) + 2-oxoglutarate(in) (in Organic anion transport by SLC5/17/25 transporters); ME1 tetramerizes (in Regulation of pyruvate metabolism)
Followed by: step 12, step 10

(10) LDH tetramer reduces PYR to LACT
Inputs: PYR + H+ + NADH
Outputs: NAD + LACT
Location: cytosol
Catalysed by: LDH tetramer, L-lactate dehydrogenase (NAD+) activity (EC 1.1.1.27)
Negative regulators: Homologues of PolyUb-LDHA
Where:
  LDH tetramer = any of lactate dehydrogenase A2B2 complex, lactate dehydrogenase A3B complex, lactate dehydrogenase A4 complex, lactate dehydrogenase AB3 complex, LDHB tetramer, LDHC tetramer, LDHAL6A tetramer
  lactate dehydrogenase A2B2 complex = complex of 2 Homologues of LDHA, 2 LDHB
  Homologues of LDHA = any of LOC490690, LDHA (LOC100684709)
  lactate dehydrogenase A3B complex = complex of 3 Homologues of LDHA, LDHB
  lactate dehydrogenase A4 complex = complex of 4 Homologues of LDHA
  lactate dehydrogenase AB3 complex = complex of Homologues of LDHA, 3 LDHB
  LDHB tetramer = complex of 4 LDHB
  LDHC tetramer = complex of 4 LDHC
  LDHAL6A tetramer = complex of 4 LDHAL6B(2-332)
  Homologues of PolyUb-LDHA = any of PolyUb-LDHA (LOC490690), PolyUb-LDHA (LOC100684709)
  PolyUb-LDHA (LOC490690): with ubiquitinylated lysine
  PolyUb-LDHA (LOC100684709): with ubiquitinylated lysine
References, PMID: 31886754, 34383978, 11276087, 3435492, 18351441, 2440048, 11377399, 1996957

(11) LDH tetramer oxidises LACT to PYR
Inputs: NAD + LACT
Outputs: PYR + H+ + NADH
Location: cytosol
Catalysed by: LDH tetramer, L-lactate dehydrogenase (NAD+) activity (EC 1.1.1.27)
Negative regulators: Homologues of PolyUb-LDHA
References, PMID: 31886754, 34383978, 11276087, 3435492, 18351441, 2440048, 11377399, 1996957
Followed by: step 12

(12) VDAC1 transports PYR from cytosol to mitochondrial intermembrane space
Inputs: PYR [cytosol]
Outputs: PYR [mitochondrial intermembrane space]
Catalysed by: VDAC1 [mitochondrial outer membrane], voltage-gated monoatomic anion channel activity
Negative regulators: NO [cytosol]
Where:
  NO = nitric oxide
References, PMID: 34359907, 25748677, 35164499, 8726225, 21156174

(13) GLO1 dimer:2xZn2+ transforms MGXL and GSH to (R)-S-LGSH
Inputs: GSH + MGXL
Outputs: (R)-S-LGSH
Location: cytosol
Catalysed by: GLO1 dimer:2xZn2+, lactoylglutathione lyase activity (EC 4.4.1.5)
Where:
  GSH = glutathionate(1-)
  MGXL = methylglyoxal
  (R)-S-LGSH = (R)-S-lactoylglutathionate(1-)
  GLO1 dimer:2xZn2+ = complex of 2 Zn2+, 2 GLO1
References, PMID: 9705294
Followed by: step 14

(14) HAGH hydrolyses (R)-S-LGSH to GSH and LACT
Inputs: (R)-S-LGSH + H2O
Outputs: (2Fe-2S)(1+) + H+ + D-LACT
Location: cytosol
Catalysed by: HAGH-2:2xZn2+, hydroxyacylglutathione hydrolase activity (EC 3.1.2.6)
Where:
  (2Fe-2S)(1+) = di-mu-sulfido-diiron(1+)
  D-LACT = (R)-lactate
  HAGH-2:2xZn2+ = complex of 2 Zn2+, HAGH-2
References, PMID: 15117945, 10508780, 8550579

Genes (sub-pathways included) (42): A0A8I3NUE4, A0A8I3PFZ3, A0A8I3PZS7, ARMC8, DLAT, DLD, FAHD1, GID8, GLO1, GPT, GSTZ1, HAGH, LDHAL6B, LDHB, LDHC, LOC100684709, LOC490690, MAEA, ME1, ME2, ME3, MKLN1, NEK1, PC, PDHB, PDHX, PDK1, PDK2, PDK3, PDK4, PDP1, PDP2, PDPR, PKLR, PXMP2, RANBP9, RMND5B, RPS27A, SIRT4, UBA52, VDAC1, WDR26